Phosphatidylglycerol biosynthesis in Psychrobacter piechaudii

Class: Phospholipid metabolism. Proteins placed by automatic annotation (unreviewed entries).

Sub-pathway: phosphatidylglycerol from CDP-diacylglycerol
Step 2 of 2: phosphatidylglycerophosphatase (EC 3.1.3.27). Genes: pgpA (A1232T_01858, A0A1R4GXV0)
  a 1,2-diacyl-sn-glycero-3-phospho-(1'-sn-glycero-3'-phosphate) + H2O = a 1,2-diacyl-sn-glycero-3-phospho-(1'-sn-glycerol) + phosphate [RHEA:33751]
